A KEGG organism pathway
Organism: Gemella sanguinis (Prokaryotes > Bacteria > Bacilli > Gemella)
Derived from the reference map by orthology, which does not show that the pathway is active here.
Only part of this genome's gene assignments is listed here.

[Reactions]
  D-Glucuronolactone <=> D-Glucarate. D-Glucuronolactone + NAD+ + 2 H2O <=> D-Glucarate + NADH + H+ (R02957, EC 1.2.1.3). Catalysed by aldehyde dehydrogenase (NAD+): FOC50_00740.
  2,5-Dioxopentanoate <=> 2-Oxoglutarate. 2,5-Dioxopentanoate + NADP+ + H2O <=> 2-Oxoglutarate + NADPH + H+ (R00264, EC 1.2.1.3). Catalysed by aldehyde dehydrogenase (NAD+): FOC50_00740.

Name of this pathway: Ascorbate and aldarate metabolism - Gemella sanguinis
KEGG pathway gsa00053
Class: Metabolism > Carbohydrate metabolism
